Gluconeogenesis in Citrus sinensis

Class: Carbohydrate biosynthesis. Proteins placed by automatic annotation (unreviewed entries).

Member: phosphoenolpyruvate carboxykinase (ATP) (EC 4.1.1.49). Genes: CISIN_1g0064861mg (A0A067GGC0), CISIN_1g0058651mg (A0A067GNW5)
  oxaloacetate + ATP = phosphoenolpyruvate + ADP + CO2 [RHEA:18617]
